Pathway: Arginine and proline metabolism - Helicoverpa armigera (cotton bollworm)
KEGG pathway haw00330
Organism: Helicoverpa armigera (cotton bollworm) (Eukaryotes > Animals > Insects > Lepidoptera)
Derived from the reference map by orthology, which does not show that the pathway is active here.
Class: Metabolism > Amino acid metabolism

Polyamine biosynthesis, arginine => ornithine => putrescine (module M00134, complete in this genome)
Step 1: L-Arginine => L-Ornithine. L-Arginine + H2O <=> L-Ornithine + Urea (R00551, EC 3.5.3.1). Catalysed by arginase: arg (110370372).
Step 2: L-Ornithine => Putrescine. L-Ornithine <=> Putrescine + CO2 (R00670, EC 4.1.1.17). Catalysed by ornithine decarboxylase: 110377643.

Proline biosynthesis, glutamate => proline (module M00015, complete in this genome)
Step 1: L-Glutamate => L-Glutamyl 5-phosphate. ATP + L-Glutamate <=> ADP + L-Glutamyl 5-phosphate (R00239, EC 2.7.2.11). Catalysed by delta-1-pyrroline-5-carboxylate synthetase: P5CS (110378413).
Step 2: L-Glutamyl 5-phosphate => L-Glutamate 5-semialdehyde. L-Glutamate 5-semialdehyde + Orthophosphate + NADP+ <=> L-Glutamyl 5-phosphate + NADPH + H+ (R03313, EC 1.2.1.41). Catalysed by delta-1-pyrroline-5-carboxylate synthetase: P5CS.
Step 3: L-Glutamate 5-semialdehyde <=> (S)-1-Pyrroline-5-carboxylate. L-Glutamate 5-semialdehyde <=> (S)-1-Pyrroline-5-carboxylate + H2O (R03314). Non-enzymatic.
Step 4: (S)-1-Pyrroline-5-carboxylate <=> L-Proline. Reaction R01251. No gene is listed for this step.

Proline metabolism (module M00972, complete in this genome)
Step 1: L-Ornithine <=> L-Glutamate 5-semialdehyde. L-Ornithine + 2-Oxoglutarate <=> L-Glutamate 5-semialdehyde + L-Glutamate (R00667, EC 2.6.1.13). Catalysed by ornithine--oxo-acid transaminase: Oat (110378530).
Step 2: L-Glutamate 5-semialdehyde <=> (S)-1-Pyrroline-5-carboxylate. L-Glutamate 5-semialdehyde <=> (S)-1-Pyrroline-5-carboxylate + H2O (R03314). Non-enzymatic.
Step 3: (S)-1-Pyrroline-5-carboxylate <=> L-Proline. Reaction R01248 or R01251. No gene is listed for this step.
Step 4: L-Proline => (S)-1-Pyrroline-5-carboxylate. L-Proline + Quinone <=> (S)-1-Pyrroline-5-carboxylate + Hydroquinone (R01253, EC 1.5.5.2). Catalysed by proline dehydrogenase: slgA (110371685).

Polyamine biosynthesis, arginine => agmatine => putrescine => spermidine (module M00133, partly present)
Step 1: L-Arginine => Agmatine. Reaction R00566. No gene is listed for this step.
Step 2: Agmatine => Putrescine. Reaction R01157. No gene is listed for this step.
Step 3: New starting compound: S-Adenosyl-L-methionine => S-Adenosylmethioninamine. S-Adenosyl-L-methionine + H+ <=> S-Adenosylmethioninamine + CO2 (R00178, EC 4.1.1.50). Catalysed by S-adenosylmethionine decarboxylase: SamDC (110383424).
Step 4: S-Adenosylmethioninamine + Putrescine => Spermidine. S-Adenosylmethioninamine + Putrescine <=> 5'-Methylthioadenosine + Spermidine (R01920, EC 2.5.1.16). Catalysed by spermidine synthase: SpdS (110384371).

Further reactions
- N4-Acetylaminobutanal => 4-Acetamidobutanoate. N4-Acetylaminobutanal + NAD+ + H2O <=> 4-Acetamidobutanoate + NADH + H+ (R05050, EC 1.2.1.3). Catalysed by aldehyde dehydrogenase (NAD+): 110370693, 110370694, Aldh-III (110378313), 110384035, 110384036, Aldh (110384215); aldehyde dehydrogenase family 7 member A1: Aldh7A1 (110372538).
- L-Arginine => L-Arginine phosphate. ATP + L-Arginine <=> ADP + L-Arginine phosphate (R00554, EC 2.7.3.3). Catalysed by arginine kinase: AK (110372888).
- 4-Aminobutanoate => Homocarnosine. Homocarnosine + H2O <=> 4-Aminobutanoate + L-Histidine (R01992, EC 3.4.13.18). Catalysed by cytosolic nonspecific dipeptidase: Cndp2 (110371138).
- 4-Aminobutyraldehyde => 4-Aminobutanoate. 4-Aminobutyraldehyde + NADP+ + H2O <=> 4-Aminobutanoate + NADPH + H+ (R01986, EC 1.2.1.3). Catalysed by aldehyde dehydrogenase (NAD+): 110370693, 110370694, Aldh-III, 110384035, 110384036, Aldh; aldehyde dehydrogenase family 7 member A1: Aldh7A1.
- 4-Aminobutyraldehyde => 4-Aminobutanoate. 4-Aminobutyraldehyde + NAD+ + H2O <=> 4-Aminobutanoate + NADH + H+ (R02549, EC 1.2.1.3). Catalysed by aldehyde dehydrogenase (NAD+): 110370693, 110370694, Aldh-III, 110384035, 110384036, Aldh; aldehyde dehydrogenase family 7 member A1: Aldh7A1.
- Putrescine => N-Acetylputrescine. Acetyl-CoA + Putrescine <=> CoA + N-Acetylputrescine (R01154, EC 2.3.1.57). Catalysed by diamine N-acetyltransferase: 110377655.
- S-Adenosylmethioninamine + Spermidine => Spermine. S-Adenosylmethioninamine + Spermidine <=> 5'-Methylthioadenosine + Spermine (R02869, EC 2.5.1.22). Catalysed by spermine synthase: Sms (110374554).
- L-Proline => Hydroxyproline. L-Proline + 2-Oxoglutarate + Oxygen <=> Hydroxyproline + Succinate + CO2 (R01252, EC 1.14.11.2). Catalysed by prolyl 4-hydroxylase: PH4alphaEFB (110370688).
- L-erythro-4-Hydroxyglutamate => (4R)-4-Hydroxy-2-oxoglutarate. L-erythro-4-Hydroxyglutamate + 2-Oxoglutarate <=> (4R)-4-Hydroxy-2-oxoglutarate + L-Glutamate (R05052, EC 2.6.1.1). Catalysed by aspartate aminotransferase, cytoplasmic: Got1 (110383373); aspartate aminotransferase, mitochondrial: Got2 (110373125).
- D-Proline => 1-Pyrroline-2-carboxylate. D-Proline + Oxygen <=> 1-Pyrroline-2-carboxylate + Hydrogen peroxide (R02894, EC 1.4.3.3). Catalysed by D-amino-acid oxidase: Daao2 (110378852).
- Peptide => L-Proline. Peptide + H2O <=> L-Proline + Peptide (R00135, EC 3.4.11.5). Catalysed by cytosol aminopeptidase: S-Lap (110374531), 110377888.

Modules complete in this genome
- Polyamine biosynthesis, arginine => ornithine => putrescine (M00134)
- Proline biosynthesis, glutamate => proline (M00015)
- Proline metabolism (M00972)
